Organism: Tripterygium wilfordii
Source: MapMan bin assignment (PLAZA 5.0)

Genes assigned to this bin (3):
- TWI60G1395
- TWI73G0726
- TWI81G0695

MapMan bin: Cell cycle organisation > cytokinesis > phragmoplast microtubule organization > microtubule plus-end-tracking protein (EB1)
Identifier: 13.4.3.1
Parent bin: Cell cycle organisation > cytokinesis > phragmoplast microtubule organization
